Other types of O-glycan biosynthesis - Streptomyces glaucescens
KEGG pathway sgu00514
Organism: Streptomyces glaucescens (Prokaryotes > Bacteria > Actinomycetota > Streptomyces)
The steps and any description are KEGG's general ones. This genome's genes are matched to them by orthology.
Class: Metabolism > Glycan biosynthesis and metabolism

## Reactions
Dolichyl phosphate D-mannose + [Protein]-L-serine <=> Dolichyl phosphate + G13027 (R07620, EC 2.4.1.109). Catalysed by dolichyl-phosphate-mannose-protein mannosyltransferase: SGLAU_14370.
